DNA replication in Flavobacterium agri

Class: Genetic information processing. Proteins placed by automatic annotation (unreviewed entries).

Member: ribonucleoside-diphosphate reductase (EC 1.17.4.1). Genes: HZF10_11630 (A0A7Y8Y2Y7)
  a 2'-deoxyribonucleoside 5'-diphosphate + [thioredoxin]-disulfide + H2O = a ribonucleoside 5'-diphosphate + [thioredoxin]-dithiol [RHEA:23252]
Other members. Genes: HZF10_11635 (A0A7Y8Y311)
